Organism: Cardamine hirsuta
Source: MapMan bin assignment (PLAZA 5.0)

Genes assigned to this bin (3):
- CARHR138930
- CARHR170100
- CARHR221460

MapMan bin: Amino acid metabolism > biosynthesis > serine family > cysteine > O-acetylserine sulfydrylase (OASS)
Identifier: 4.1.4.2.2
Parent bin: Amino acid metabolism > biosynthesis > serine family > cysteine
